# Mycolic acid biosynthesis - Pannonibacter phragmitetus
KEGG pathway pphr00074
Organism: Pannonibacter phragmitetus (Prokaryotes > Bacteria > Alphaproteobacteria > Pannonibacter)
Genes are placed on KEGG's reference pathway by orthology. The organism may not use every step.
Class: Metabolism > Lipid metabolism

Mycolic acids are alpha-alkyl, beta-hydroxy long-chain fatty acids, which are essential components of the cell walls of mycobacteria and related bacteria such as Nocardia and Rhodococcus. The structures of mycolic acids are composed of a meromycolic chain and an alpha-branch. Functional groups and carbon chain lengths vary depending on the genus, species and strain levels of bacteria. Corynebacteria also synthesize mycolic acids, called corynomycolic acids, which are shorter and less modified than mycobacterial mycolic acids. In mycobacteria, the biosynthetic pathway starts with de novo synthesis and elongation of fatty acids by FAS I and FAS II, respectively. FAS II products undergo further elongation, desaturation and modification to produce meromycolic acids, while carboxylation of very-long-chain acyl-CoA further elongated by FAS I yields carboxyacyl-CoA (alpha-branch). Mycolic beta-ketoester formed by condensation of the activated meromycolic chain and the carboxylated acyl chain, upon reduction, leads to the mature mycolate, TMM (trehalose monomycolate). Mycolyltransferase (Ag85) then catalyzes the transfer of a mycolate from TMM to the cell wall arabinogalactan and to other TMMs to form mAGP and TDM (trehalose dimycolate), respectively.

Reactions
* Acetyl-CoA => Malonyl-CoA. ATP + Acetyl-CoA + HCO3- <=> ADP + Orthophosphate + Malonyl-CoA (R00742, EC 6.4.1.2). Catalysed by acetyl-CoA/propionyl-CoA/long-chain acyl-CoA carboxylase, biotin carboxylase, biotin carboxyl carrier protein: APZ00_12915.
* Malonyl-CoA + Acyl-carrier protein => Malonyl-[acyl-carrier protein]. Malonyl-CoA + Acyl-carrier protein <=> CoA + Malonyl-[acyl-carrier protein] (R01626, EC 2.3.1.39). Catalysed by [acyl-carrier-protein] S-malonyltransferase: APZ00_19200.
* Very-long-chain acyl-CoA => Very-long-chain alpha-carboxyacyl-CoA. ATP + Very-long-chain acyl-CoA + HCO3- <=> ADP + Orthophosphate + Very-long-chain alpha-carboxyacyl-CoA (R13256, EC 6.4.1.-). Catalysed by acetyl-CoA/propionyl-CoA/long-chain acyl-CoA carboxylase, biotin carboxylase, biotin carboxyl carrier protein: APZ00_12915.
* Apo-[acyl-carrier protein] => Acyl-carrier protein. CoA + Apo-[acyl-carrier protein] <=> Adenosine 3',5'-bisphosphate + Acyl-carrier protein (R01625, EC 2.7.8.7). Catalysed by holo-[acyl-carrier protein] synthase: APZ00_22135.

Other genes on the map
* APZ00_19190: acyl carrier protein [K02078]
